Proline biosynthesis in gamma proteobacterium SS-5

Genome GCA_009497875.2 (Gammaproteobacteria); 4 of 4 orthologous groups present.

- ProB, Glutamate 5-kinase (COG0263; EC 2.7.2.11): D5125_04150 (QFY88734.1, 374 aa)
  L-glutamate + ATP = L-glutamyl 5-phosphate + ADP
- ProA, Gamma-glutamyl phosphate reductase (COG0014; EC 1.2.1.41): D5125_04480 (QFY88791.2, 422 aa)
  L-glutamate 5-semialdehyde + phosphate + NADP(+) = L-glutamyl 5-phosphate + NADPH + H(+)
- ProC, Pyrroline-5-carboxylate reductase (COG0345; EC 1.5.1.2): D5125_03190 (QFY88561.1, 277 aa)
  (1) L-proline + NAD(+) = (S)-1-pyrroline-5-carboxylate + NADH + 2 H(+). (2) L-proline + NADP(+) = (S)-1-pyrroline-5-carboxylate + NADPH + 2 H(+)
- OCDMu, Ornithine cyclodeaminase (COG2423; EC 4.3.1.12): D5125_15395 (QFY90733.1, 354 aa)
  L-ornithine = L-proline + NH4(+)
